Nitrate reduction (denitrification) in Sulfitobacter mediterraneus

Class: Nitrogen metabolism. Proteins placed by automatic annotation (unreviewed entries).

Sub-pathway: dinitrogen from nitrate
Step 4 of 4: nitrous-oxide reductase (EC 1.7.2.4). Genes: nosZ (PM02_13660, A0A061SLC9)
  N2 + 2 Fe(III)-[cytochrome c] + H2O = nitrous oxide + 2 Fe(II)-[cytochrome c] + 2 H(+) [RHEA:43108]
